MapMan bin: Cytoskeleton organisation > plastid movement > actin stability co-factor (PMIR)
Species: Medicago truncatula
Database: MapMan bin assignment (PLAZA 5.0)
Identifier: 20.5.5
Parent bin: Cytoskeleton organisation > plastid movement

Genes assigned to this bin (3):
- Medtr4g125670
- Medtr2g040970
- Medtr1g015120
